EMBL GEMs Ureaplasma diversum NCTC 246: Nucleotide Salvage Pathway
Organism: Ureaplasma diversum NCTC 246
55 reactions and 17 genes.
The model file names no subsystems; reactions are grouped by the subsystem or pathway that their identifiers have in BiGG, VMH, KEGG or MetaCyc, so a group may be only a fragment of its pathway.

1. Adenylate kinase (ADK1), EC 2.7.4.3
   AMP + ATP <-> 2 ADP  (cytosol)
   Genes: WP_038101508.1

2. Adentylate kinase (GTP) (ADK3), EC 2.7.4.4
   AMP + GTP <-> ADP + GDP  (cytosol)
   Genes: WP_038101508.1

3. Adentylate kinase (ITP) (ADK4)
   AMP + ITP <-> ADP + IDP  (cytosol)
   Genes: WP_038101508.1

4. Cytosine deaminase (CSND), EC 3.5.4.1
   Cytosine + H+ + H2O -> Ammonium + Uracil  (cytosol)
   Genes: WP_038101799.1

5. Deoxyuridine phosphorylase (DURIPP), EC 2.4.2.4
   Deoxyuridine + Phosphate <-> 2-Deoxy-D-ribose 1-phosphate + Uracil  (cytosol)
   Genes: WP_038101860.1 or WP_051749400.1

6. Purine-nucleoside phosphorylase (Deoxyadenosine) (PUNP2), EC 2.4.2.1
   Deoxyadenosine + Phosphate <-> 2-Deoxy-D-ribose 1-phosphate + Adenine  (cytosol)
   Genes: WP_038101860.1

7. Purine-nucleoside phosphorylase (Deoxyguanosine) (PUNP4), EC 2.4.2.4
   Deoxyguanosine + Phosphate <-> 2-Deoxy-D-ribose 1-phosphate + Guanine  (cytosol)
   Genes: WP_038101860.1

8. Purine-nucleoside phosphorylase (Deoxyinosine) (PUNP6), EC 2.4.2.4
   Deoxyinosine + Phosphate <-> 2-Deoxy-D-ribose 1-phosphate + Hypoxanthine  (cytosol)
   Genes: WP_038101860.1

9. Thymidine phosphorylase (TMDPP), EC 2.4.2.4
   Phosphate + Thymidine <-> 2-Deoxy-D-ribose 1-phosphate + Thymine  (cytosol)
   Genes: WP_051749400.1

10. Hypoxanthine phosphoribosyltransferase (Hypoxanthine) (HXPRT), EC 2.4.2.8
   Hypoxanthine + 5-Phospho-alpha-D-ribose 1-diphosphate -> IMP + Diphosphate  (cytosol)
   Genes: WP_051749471.1

11. Purine-nucleoside phosphorylase (Inosine) (PUNP5), EC 2.4.2.15
   Inosine + Phosphate <-> Hypoxanthine + Alpha-D-Ribose 1-phosphate  (cytosol)
   Genes: WP_038101860.1

12. Purine-nucleoside phosphorylase (Adenosine) (PUNP1), EC 2.4.2.1
   Adenosine + Phosphate <-> Adenine + Alpha-D-Ribose 1-phosphate  (cytosol)
   Genes: WP_038101860.1

13. Adenine phosphoribosyltransferase (ADPT), EC 2.4.2.8
   Adenine + 5-Phospho-alpha-D-ribose 1-diphosphate -> AMP + Diphosphate  (cytosol)
   Genes: WP_038103034.1

14. Purine-nucleoside phosphorylase (Guanosine) (PUNP3), EC 2.4.2.15
   Guanosine + Phosphate <-> Guanine + Alpha-D-Ribose 1-phosphate  (cytosol)
   Genes: WP_038101860.1

15. Guanine phosphoribosyltransferase (GUAPRT), EC 2.4.2.8
   Guanine + 5-Phospho-alpha-D-ribose 1-diphosphate -> GMP + Diphosphate  (cytosol)
   Genes: WP_038103034.1 or WP_051749471.1

16. Guanylate kinase (GMP:ATP) (GK1), EC 2.7.4.8
   ATP + GMP <-> ADP + GDP  (cytosol)
   Genes: WP_038102804.1

17. 5'-nucleotidase (GMP) (NTD9), EC 3.1.3.5
   GMP + H2O -> Guanosine + Phosphate  (cytosol)
   Genes: WP_038103142.1

18. Purine-nucleoside phosphorylase (Xanthosine) (PUNP7), EC 2.4.2.1
   Phosphate + Xanthosine <-> Alpha-D-Ribose 1-phosphate + Xanthine  (cytosol)
   Genes: WP_038101860.1

19. Pyrimidine-nucleoside phosphorylase (uracil) (PYNP2r), EC 2.4.2.3
   Phosphate + Uridine <-> Alpha-D-Ribose 1-phosphate + Uracil  (cytosol)
   Genes: WP_051749400.1

20. Uracil phosphoribosyltransferase (UPPRT), EC 2.4.2.9
   5-Phospho-alpha-D-ribose 1-diphosphate + Uracil -> Diphosphate + UMP  (cytosol)
   Genes: WP_038103558.1

21. 5'-nucleotidase (UMP) (NTD2), EC 3.1.3.5
   H2O + UMP -> Phosphate + Uridine  (cytosol)
   Genes: WP_038103142.1

22. UMP kinase (UMPK), EC 2.7.4.4
   ATP + UMP <-> ADP + UDP  (cytosol)
   Genes: WP_038102127.1 or WP_038102604.1

23. Xanthine phosphoribosyltransferase (XPPT), EC 2.4.2.8
   5-Phospho-alpha-D-ribose 1-diphosphate + Xanthine -> Diphosphate + Xanthosine 5'-phosphate  (cytosol)

24. 5'-nucleotidase (XMP) (NTD10), EC 3.1.3.5
   H2O + Xanthosine 5'-phosphate -> Phosphate + Xanthosine  (cytosol)
   Genes: WP_038103142.1

25. Cytidylate kinase (CMP) (CYTK1), EC 2.7.4.25
   ATP + CMP <-> ADP + CDP  (cytosol)
   Genes: WP_038102604.1

26. Ribonucleoside-diphosphate reductase (CDP) (RNDR3), EC 1.17.4.1
   CDP + Reduced thioredoxin -> DCDP + H2O + Oxidized thioredoxin  (cytosol)
   Genes: WP_038102484.1

27. Cytidylate kinase (dCMP) (CYTK2), EC 2.7.4.25
   ATP + DCMP <-> ADP + DCDP  (cytosol)
   Genes: WP_038102604.1

28. Nucleoside-diphosphate kinase (ATP:dCDP) (NDPK7), EC 2.7.4.6
   ATP + DCDP <-> ADP + DCTP  (cytosol)

29. Deoxyadenylate kinase (DADK), EC 2.7.4.3
   ATP + DAMP <-> ADP + DADP  (cytosol)
   Genes: WP_038101508.1

30. Deoxyguanylate kinase (dGMP:ATP) (DGK1), EC 2.7.4.8
   ATP + DGMP <-> ADP + DGDP  (cytosol)
   Genes: WP_038102804.1

31. Inosine hydrolase (INSH), EC 3.2.2.8
   H2O + Inosine -> Hypoxanthine + D-Ribose  (cytosol)

32. Nucleoside-diphosphate kinase (ATP:UDP) (NDPK2), EC 2.7.4.6
   ATP + UDP <-> ADP + UTP  (cytosol)

33. Nicotinate-nucleotide adenylyltransferase (NNATr), EC 2.7.7.18
   ATP + H+ + Nicotinate D-ribonucleotide <-> Deamino-NAD+ + Diphosphate  (cytosol)
   Genes: WP_038101892.1

34. 5'-nucleotidase (dCMP) (NTD3), EC 3.1.3.89
   DCMP + H2O -> Deoxycytidine + Phosphate  (cytosol)
   Genes: WP_038103142.1

35. Deoxycytidine deaminase (DCYTD), EC 3.5.4.5
   Deoxycytidine + H+ + H2O -> Deoxyuridine + Ammonium  (cytosol)
   Genes: WP_038102595.1

36. Deoxyuridine kinase (ATP:Deoxyuridine) (DURIK1), EC 2.7.1.21
   ATP + Deoxyuridine -> ADP + DUMP + H+  (cytosol)
   Genes: WP_038102474.1

37. 5'-nucleotidase (dUMP) (NTD1), EC 3.1.3.89
   DUMP + H2O -> Deoxyuridine + Phosphate  (cytosol)
   Genes: WP_038103142.1

38. Uridylate kinase (dUMP) (URIDK2r), EC 2.7.4.9
   ATP + DUMP <-> ADP + DUDP  (cytosol)
   Genes: WP_038102127.1 or WP_038102604.1 or WP_081847818.1

39. 5'-nucleotidase (CMP) (NTD4), EC 3.1.3.91
   CMP + H2O -> Cytidine + Phosphate  (cytosol)
   Genes: WP_038103142.1

40. Cytidine deaminase (CYTD), EC 3.5.4.5
   Cytidine + H+ + H2O -> Ammonium + Uridine  (cytosol)
   Genes: WP_038102595.1

41. 5'-nucleotidase (dAMP) (NTD6), EC 3.1.3.89
   DAMP + H2O -> Deoxyadenosine + Phosphate  (cytosol)
   Genes: WP_038103142.1

42. 5'-nucleotidase (AMP) (NTD7), EC 3.1.3.5
   AMP + H2O -> Adenosine + Phosphate  (cytosol)
   Genes: WP_038103142.1

43. Adenosine kinase (ADNK1), EC 2.7.1.74
   Adenosine + ATP -> ADP + AMP + H+  (cytosol)
   Genes: WP_038101508.1

44. 5'-nucleotidase (dGMP) (NTD8), EC 3.1.3.89
   DGMP + H2O -> Deoxyguanosine + Phosphate  (cytosol)
   Genes: WP_038103142.1

45. Nucleoside-triphosphatase (ITP) (NTP10), EC 3.6.1.5
   H2O + ITP -> H+ + IDP + Phosphate  (cytosol)
   Genes: WP_081847816.1

46. Nucleoside-triphosphatase (GTP) (NTP3), EC 3.6.5.6
   GTP + H2O -> GDP + H+ + Phosphate  (cytosol)
   Genes: WP_081847816.1

47. Nucleoside-triphosphatase (CTP) (NTP5), EC 3.6.1.5
   CTP + H2O -> CDP + H+ + Phosphate  (cytosol)
   Genes: WP_081847816.1

48. Ribonucleoside-diphosphate reductase (ADP) (RNDR1), EC 1.17.4.1
   ADP + Reduced thioredoxin -> DADP + H2O + Oxidized thioredoxin  (cytosol)
   Genes: WP_038102484.1

49. Ribonucleoside-diphosphate reductase (GDP) (RNDR2), EC 1.17.4.1
   GDP + Reduced thioredoxin -> DGDP + H2O + Oxidized thioredoxin  (cytosol)
   Genes: WP_038102484.1

50. Ribonucleoside-diphosphate reductase (UDP) (RNDR4), EC 1.17.4.1
   Reduced thioredoxin + UDP -> DUDP + H2O + Oxidized thioredoxin  (cytosol)
   Genes: WP_038102484.1

51. Ribonucleoside-triphosphate reductase (GTP) (flavodoxin) (RNTR2c)
   GTP + Flavodoxin (reduced) - obsolete -> DGTP + H2O + Flavodoxin (oxidized) - obsolete  (cytosol)

52. DTMP kinase (DTMPK), EC 2.7.4.9
   ATP + DTMP <-> ADP + DTDP  (cytosol)
   Genes: WP_081847818.1

53. Nucleoside-diphosphate kinase (ATP:dTDP) (NDPK4), EC 2.7.4.6
   ATP + DTDP <-> ADP + DTTP  (cytosol)

54. 5'-nucleotidase (dTMP) (NTD5), EC 3.1.3.89
   DTMP + H2O -> Phosphate + Thymidine  (cytosol)
   Genes: WP_038103142.1

55. Thymidine kinase (ATP:thymidine) (TMDK1), EC 2.7.1.21
   ATP + Thymidine -> ADP + DTMP + H+  (cytosol)
   Genes: WP_038102474.1